MapMan bin: Protein modification > phosphorylation > TKL protein kinase superfamily > RLCK-IX receptor-like protein kinase families > receptor-like protein kinase (RLCK-IXb)
Species: Chlamydomonas reinhardtii
Database: MapMan bin assignment (PLAZA 5.0)
Identifier: 18.4.1.39.2
Parent bin: Protein modification > phosphorylation > TKL protein kinase superfamily > RLCK-IX receptor-like protein kinase families

Genes assigned to this bin (1):
- CHLRE_12g532050v5 (uncharacterized protein)
